Pathway: Aminoacyl-tRNA biosynthesis - Phenylobacterium montanum
KEGG pathway caul00970
Organism: Phenylobacterium montanum (Prokaryotes > Bacteria > Alphaproteobacteria > Phenylobacterium)
The steps and any description are KEGG's general ones. This genome's genes are matched to them by orthology.
Class: Genetic Information Processing > Translation

[Reactions]
* L-Asparaginyl-tRNA(Asn) => L-Aspartyl-tRNA(Asn). L-Asparaginyl-tRNA(Asn) + L-Glutamate + Orthophosphate + ADP <=> L-Aspartyl-tRNA(Asn) + L-Glutamine + ATP + H2O (R04212, EC 6.3.5.6). Catalysed by aspartyl-tRNA(Asn)/glutamyl-tRNA(Gln) amidotransferase subunit A: gatA (KCG34_02920), KCG34_08160; aspartyl-tRNA(Asn)/glutamyl-tRNA(Gln) amidotransferase subunit B: gatB (KCG34_02935); aspartyl-tRNA(Asn)/glutamyl-tRNA(Gln) amidotransferase subunit C: gatC (KCG34_02915).
* Glutaminyl-tRNA => L-Glutamyl-tRNA(Gln). Glutaminyl-tRNA + L-Glutamate + Orthophosphate + ADP <=> L-Glutamyl-tRNA(Gln) + L-Glutamine + ATP + H2O (R03905, EC 6.3.5.7). Catalysed by aspartyl-tRNA(Asn)/glutamyl-tRNA(Gln) amidotransferase subunit A: gatA, KCG34_08160; aspartyl-tRNA(Asn)/glutamyl-tRNA(Gln) amidotransferase subunit B: gatB; aspartyl-tRNA(Asn)/glutamyl-tRNA(Gln) amidotransferase subunit C: gatC.
* L-Glutamate => L-Glutamyl-tRNA(Glu). tRNA(Glu) + L-Glutamate + ATP <=> L-Glutamyl-tRNA(Glu) + Diphosphate + AMP (R05578, EC 6.1.1.17). Catalysed by glutamyl-tRNA synthetase: KCG34_01160.

[Other genes on the map]
* KCG34_07030: tRNA-Ala [K14218]
* KCG34_08405: tRNA-Ala [K14218]
* KCG34_18740: tRNA-Ala [K14218]
* KCG34_22050: tRNA-Ala [K14218]
* KCG34_03420: tRNA-Arg [K14219]
* KCG34_12150: tRNA-Arg [K14219]
* KCG34_15500: tRNA-Arg [K14219]
* KCG34_18130: tRNA-Arg [K14219]
* KCG34_01525: tRNA-Asn [K14220]
* KCG34_00945: tRNA-Asp [K14221]
* KCG34_01545: tRNA-Cys [K14222]
* KCG34_18960: tRNA-Gln [K14223]
* KCG34_03445: tRNA-Glu [K14224]
* KCG34_12300: tRNA-Gly [K14225]
* KCG34_14935: tRNA-Gly [K14225]
* KCG34_23445: tRNA-Gly [K14225]
* KCG34_04530: tRNA-His [K14226]
* KCG34_07035: tRNA-Ile [K14227]
* KCG34_08410: tRNA-Ile [K14227]
* KCG34_00870: tRNA-Leu [K14228]
* KCG34_01685: tRNA-Leu [K14228]
* KCG34_09800: tRNA-Leu [K14228]
* KCG34_13110: tRNA-Leu [K14228]
* KCG34_14110: tRNA-Leu [K14228]
* KCG34_01310: tRNA-Lys [K14229]
* KCG34_02280: tRNA-Lys [K14229]
* KCG34_07015: tRNA-Met [K14230]
* KCG34_07395: tRNA-Ile [K14230]
* KCG34_08390: tRNA-Met [K14230]
* KCG34_17680: tRNA-Met [K14230]
* KCG34_04615: tRNA-Phe [K14231]
* KCG34_03430: tRNA-Pro [K14232]
* KCG34_03520: tRNA-Pro [K14232]
* KCG34_18965: tRNA-Pro [K14232]
* KCG34_01730: tRNA-Ser [K14233]
* KCG34_03170: tRNA-Ser [K14233]
* KCG34_05050: tRNA-Ser [K14233]
* KCG34_21055: tRNA-Ser [K14233]
* KCG34_04665: tRNA-Thr [K14234]
* KCG34_15485: tRNA-Thr [K14234]
* KCG34_18215: tRNA-Thr [K14234]
* KCG34_23465: tRNA-Trp [K14235]
* KCG34_23440: tRNA-Tyr [K14236]
* KCG34_00915: tRNA-Val [K14237]
* KCG34_05730: tRNA-Val [K14237]
* KCG34_14780: tRNA-Val [K14237]
